# F511_34068 targets

Organism: Dorcoceras hygrometricum
Source: PlantRegMap
Method: promoter motif matches that lie in conserved elements or pass the FunTFBS conservation filter

Targets with a functional binding site (FunTFBS) (70):
F511_29795 F511_28419 F511_37112 F511_26908 F511_19506 F511_25029 F511_23531 F511_05545 F511_39941 F511_11489 F511_26219 F511_36650 F511_11843 F511_11016 F511_23940 F511_02318 F511_31410 F511_39993 F511_06525 F511_02532 F511_31392 F511_07353 F511_16796 F511_16215 F511_00490
F511_15287 F511_39752 F511_10318 F511_19438 F511_21869 F511_27524 F511_12128 F511_08599 F511_33640 F511_13460 F511_23800 F511_12931 F511_21647 F511_07638 F511_03658 F511_42204 F511_17439 F511_16822 F511_24669 F511_15851 F511_19898 F511_01039 F511_21916 F511_25935 F511_13571
F511_36908 F511_37389 F511_29331 F511_10257 F511_38844 F511_34578 F511_03742 F511_28569 F511_03072 F511_24789 F511_39949 F511_37205 F511_33656 F511_05500 F511_03194 F511_21825 F511_38015 F511_14454 F511_32737 F511_16726

Targets with a motif in a conserved element (436):
F511_00156, F511_00222, F511_00255, F511_00299, F511_00351, F511_00381, F511_00384, F511_00455, F511_00463, F511_00554, F511_00632, F511_00651, F511_01060, F511_01136, F511_01351, F511_01404, F511_01434, F511_01539, F511_01622, F511_01673, F511_01803, F511_01904, F511_01911, F511_01962, F511_02064,
F511_02292, F511_02312, F511_02325, F511_02356, F511_02357, F511_02367, F511_02379, F511_02392, F511_02426, F511_02460, F511_02544, F511_02570, F511_02599, F511_02677, F511_02776, F511_02834, F511_02850, F511_03043, F511_03077, F511_03217, F511_03256, F511_03320, F511_03521, F511_03671, F511_03794,
F511_03798, F511_03803, F511_03828, F511_03846, F511_03891, F511_04108, F511_04286, F511_04302, F511_04303, F511_04398, F511_04428, F511_04462, F511_04531, F511_04713, F511_04828, F511_04960, F511_05022, F511_05046, F511_05089, F511_05149, F511_05249, F511_05392, F511_05407, F511_05708, F511_05727,
F511_05795, F511_05800, F511_05825, F511_05967, F511_06153, F511_06184, F511_06274, F511_06398, F511_06468, F511_06742, F511_06765, F511_06789, F511_06790, F511_06887, F511_06958, F511_06965, F511_07098, F511_07137, F511_07184, F511_07620, F511_07649, F511_07696, F511_08018, F511_08094, F511_08113,
F511_08147, F511_08523, F511_08585, F511_08602, F511_08606, F511_08796, F511_08876, F511_09287, F511_09320, F511_09362, F511_09383, F511_09577, F511_09746, F511_09901, F511_10007, F511_10031, F511_10306, F511_10354, F511_10357, F511_10407, F511_10438, F511_10526, F511_10528, F511_10799, F511_10830,
F511_11137, F511_11194, F511_11242, F511_11297, F511_11301, F511_11317, F511_11399, F511_11443, F511_11535, F511_11564, F511_11792, F511_11878, F511_11951, F511_11970, F511_11984, F511_12210, F511_12221, F511_12223, F511_12335, F511_12376, F511_12501, F511_12503, F511_12637, F511_12712, F511_12734,
F511_13077, F511_13131, F511_13194, F511_13205, F511_13501, F511_13618, F511_13621, F511_13629, F511_13666, F511_14084, F511_14130, F511_14170, F511_14364, F511_14365, F511_14435, F511_14518, F511_14527, F511_14533, F511_14668, F511_14742, F511_14918, F511_14930, F511_14938, F511_15045, F511_15085,
F511_15183, F511_15246, F511_15450, F511_15481, F511_15558, F511_15657, F511_15832, F511_15924, F511_15991, F511_16124, F511_16260, F511_16291, F511_16443, F511_16524, F511_16573, F511_16885, F511_17109, F511_17135, F511_17423, F511_17454, F511_17501, F511_17621, F511_17810, F511_17823, F511_17979,
F511_18142, F511_18167, F511_18178, F511_18248, F511_18365, F511_18419, F511_18587, F511_18768, F511_18828, F511_18950, F511_18969, F511_19154, F511_19155, F511_19156, F511_19229, F511_19665, F511_19712, F511_19876, F511_20130, F511_20425, F511_20621, F511_20730, F511_20745, F511_20765, F511_20793,
F511_20807, F511_20831, F511_20950, F511_20999, F511_21106, F511_21164, F511_21495, F511_21524, F511_22160, F511_22413, F511_22488, F511_22577, F511_22597, F511_22598, F511_22649, F511_22695, F511_22734, F511_22743, F511_22809, F511_22859, F511_23120, F511_23213, F511_23292, F511_23427, F511_23540,
F511_23541, F511_23689, F511_23796, F511_24198, F511_24309, F511_24601, F511_24633, F511_24710, F511_24744, F511_24770, F511_24824, F511_24932, F511_24996, F511_25049, F511_25158, F511_25253, F511_25378, F511_25395, F511_25524, F511_25568, F511_25873, F511_26179, F511_26218, F511_26252, F511_26351,
F511_26436, F511_26441, F511_26661, F511_26773, F511_26836, F511_26950, F511_26987, F511_27389, F511_27434, F511_27492, F511_27757, F511_27947, F511_28095, F511_28471, F511_28568, F511_28584, F511_28600, F511_28614, F511_28651, F511_28742, F511_28749, F511_28775, F511_28777, F511_28788, F511_28888,
F511_28962, F511_29036, F511_29064, F511_29190, F511_29287, F511_29365, F511_29385, F511_29423, F511_29611, F511_29660, F511_29914, F511_29976, F511_30083, F511_30106, F511_30146, F511_30428, F511_30587, F511_30648, F511_30732, F511_30736, F511_30779, F511_30896, F511_31004, F511_31100, F511_31150,
F511_31201, F511_31202, F511_31208, F511_31326, F511_31345, F511_31460, F511_31495, F511_31645, F511_31711, F511_31739, F511_31754, F511_31814, F511_31947, F511_32063, F511_32156, F511_32184, F511_32234, F511_32543, F511_32679, F511_32791, F511_32881, F511_33222, F511_33286, F511_33453, F511_33461,
F511_33533, F511_33622, F511_33801, F511_33898, F511_34175, F511_34384, F511_34443, F511_34498, F511_34533, F511_34601, F511_34647, F511_34692, F511_34706, F511_34710, F511_34749, F511_34832, F511_35014, F511_35044, F511_35323, F511_35349, F511_35399, F511_35403, F511_35548, F511_35686, F511_35728,
F511_35876, F511_36036, F511_36049, F511_36246, F511_36342, F511_36532, F511_36582, F511_36731, F511_36845, F511_36978, F511_37158, F511_37167, F511_37420, F511_37501, F511_37636, F511_37644, F511_37656, F511_37744, F511_37801, F511_37944, F511_38028, F511_38103, F511_38145, F511_38247, F511_38639,
F511_38698, F511_38699, F511_39150, F511_39196, F511_39198, F511_39275, F511_39335, F511_39344, F511_39351, F511_39678, F511_39688, F511_39854, F511_39900, F511_39987, F511_40360, F511_40418, F511_40565, F511_40647, F511_40822, F511_40873, F511_40909, F511_41324, F511_41360, F511_41361, F511_41512,
F511_41531, F511_41626, F511_41982, F511_42050, F511_42092, F511_42136, F511_42314, F511_42584, F511_42747, F511_42755, F511_42771
